PpGpp biosynthesis in Falsibacillus albus

Class: Purine metabolism. Proteins placed by automatic annotation (unreviewed entries).

Sub-pathway: ppGpp from GTP
Step 1 of 2: GTP diphosphokinase (EC 2.7.6.5). Genes: D9X91_01520 (A0A3L7K768)
  GTP + ATP = guanosine 3'-diphosphate 5'-triphosphate + AMP [RHEA:22088]

Not placed at a step:
Other members. Genes: D9X91_03205 (A0A3L7K4H7)
